Organism: Floricoccus tropicus. Proteins placed by automatic annotation (unreviewed entries).

Member: glycerol-3-phosphate dehydrogenase [NAD(P)(+)] (EC 1.1.1.94); glycerol-3-phosphate dehydrogenase (NAD(+)) (EC 1.1.1.8). Genes: gpsA (BG261_08240, A0A1E8GKS4)
  sn-glycerol 3-phosphate + NAD(+) = dihydroxyacetone phosphate + NADH + H(+) [RHEA:11092]
  sn-glycerol 3-phosphate + NADP(+) = dihydroxyacetone phosphate + NADPH + H(+) [RHEA:11096]

Pathway: glycerophospholipid metabolism (membrane lipid metabolism) in Floricoccus tropicus.
